S-adenosyl-L-methionine biosynthesis in Stakelama sediminis

Class: Amino-acid biosynthesis. Proteins placed by automatic annotation (unreviewed entries).

Sub-pathway: S-adenosyl-L-methionine from L-methionine
Step 1 of 1: methionine adenosyltransferase (EC 2.5.1.6). Genes: metK (FHR23_001114, A0A840YXC8)
  L-methionine + ATP + H2O = S-adenosyl-L-methionine + phosphate + diphosphate [RHEA:21080]
